A KEGG organism pathway
Organism: Arthrobacter polaris (Prokaryotes > Bacteria > Actinomycetota > Arthrobacter)
Projected from a reference pathway through KEGG orthologs, so not all of it need apply to this organism.
Only part of this genome's gene assignments is listed here.

[Reactions]
* 3-[(3aS,4S,5R,7aS)-5-Hydroxy-7a-methyl-1-oxooctahydro-1H-inden-4-yl]-3-oxopropanoyl-CoA => Acetyl-CoA + (3aS,4S,5R,7aS)-5-Hydroxy-7a-methyl-1-oxooctahydro-1H-indene-4-carboxyl-CoA. 3-[(3aS,4S,5R,7aS)-5-Hydroxy-7a-methyl-1-oxooctahydro-1H-inden-4-yl]-3-oxopropanoyl-CoA + CoA <=> (3aS,4S,5R,7aS)-5-Hydroxy-7a-methyl-1-oxooctahydro-1H-indene-4-carboxyl-CoA + Acetyl-CoA (R13479, EC 2.3.1.16). Catalysed by acetyl-CoA acyltransferase: J0916_04940, J0916_10405.
* 9-Carboxy-6-methyl-3,7-dioxononanoyl-CoA => Acetyl-CoA + 7-Carboxy-4-methyl-5-oxoheptanoyl-CoA. 9-Carboxy-6-methyl-3,7-dioxononanoyl-CoA + CoA <=> 7-Carboxy-4-methyl-5-oxoheptanoyl-CoA + Acetyl-CoA (R13483, EC 2.3.1.16). Catalysed by acetyl-CoA acyltransferase: J0916_04940, J0916_10405.
* 3,24-Dioxocholest-4-en-26-oyl-CoA => Propanoyl-CoA + 3-Oxochol-4-en-24-oyl-CoA. 3,24-Dioxocholest-4-en-26-oyl-CoA + CoA <=> 3-Oxochol-4-en-24-oyl-CoA + Propanoyl-CoA (R13467, EC 2.3.1.16). Catalysed by acetyl-CoA acyltransferase: J0916_04940, J0916_10405.
* 3,22-Dioxochol-4-en-24-oyl-CoA => Acetyl-CoA + 3-Oxopregnene-20-carboxyl-CoA. 3,22-Dioxochol-4-en-24-oyl-CoA + CoA <=> 3-Oxopregnene-20-carboxyl-CoA + Acetyl-CoA (R13471, EC 2.3.1.16). Catalysed by acetyl-CoA acyltransferase: J0916_04940, J0916_10405.
* 17-Hydroxy-3-oxo-4-pregnene-20-carboxyl-CoA => Propanoyl-CoA + Androstenedione. 17-Hydroxy-3-oxo-4-pregnene-20-carboxyl-CoA <=> Androstenedione + Propanoyl-CoA (R13474, EC 4.1.3.-). Catalysed by 17-hydroxy-3-oxo-4-pregnene-20-carboxyl-CoA lyase: J0916_01505.

This pathway is Steroid degradation - Arthrobacter polaris.
KEGG pathway apoa00984
Class: Metabolism > Xenobiotics biodegradation and metabolism
